A KEGG organism pathway
Organism: Synechocystis sp. PCC 6803 (Prokaryotes > Bacteria > Cyanobacteriota > Synechocystis)
Projected from a reference pathway through KEGG orthologs, so not all of it need apply to this organism.

## Reactions
  alpha-Aminopropiononitrile => Alanine. alpha-Aminopropiononitrile + 2 H2O <=> Alanine + Ammonia (R03542, EC 3.5.5.1). Catalysed by nitrilase: merR (MYO_127800).
  gamma-Amino-gamma-cyanobutanoate => Glutamate. gamma-Amino-gamma-cyanobutanoate + 2 H2O <=> Glutamate + Ammonia (R01887, EC 3.5.5.1). Catalysed by nitrilase: merR.
  L-Asparagine => L-Aspartate. L-Asparagine + H2O <=> L-Aspartate + Ammonia (R00485, EC 3.5.1.1). Catalysed by L-asparaginase: MYO_126870; L-asparaginase / beta-aspartyl-peptidase: MYO_119270.
  3-Cyano-L-alanine => gamma-Glutamyl-beta-cyanoalanine. 3-Cyano-L-alanine + L-Glutamate <=> gamma-Glutamyl-beta-cyanoalanine + H2O (R03970, EC 2.3.2.2). Catalysed by gamma-glutamyltranspeptidase / glutathione hydrolase: ggt (MYO_117130).
  3-Aminopropiononitrile => gamma-Glutamyl-beta-aminopropiononitrile. 3-Aminopropiononitrile + L-Glutamate <=> gamma-Glutamyl-beta-aminopropiononitrile + H2O (R03971, EC 2.3.2.2). Catalysed by gamma-glutamyltranspeptidase / glutathione hydrolase: ggt.
  Dhurrin => (S)-4-Hydroxymandelonitrile. Dhurrin + H2O <=> (S)-4-Hydroxymandelonitrile + beta-D-Glucose (R10035, EC 3.2.1.21). Catalysed by beta-glucosidase: bgl (MYO_118770).
  Glycine <=> L-Serine. 5,10-Methylenetetrahydrofolate + Glycine + H2O <=> Tetrahydrofolate + L-Serine (R00945, EC 2.1.2.1). Catalysed by glycine hydroxymethyltransferase: gylA (MYO_15540).
  Prunasin => Mandelonitrile. Prunasin + H2O <=> Mandelonitrile + D-Glucose (R02558, EC 3.2.1.21). Catalysed by beta-glucosidase: bgl.
  Amygdalin => Prunasin. Prunasin + D-Glucose <=> Amygdalin + H2O (R02985, EC 3.2.1.21). Catalysed by beta-glucosidase: bgl.
  Lotaustralin => (2R)-2-Hydroxy-2-methylbutanenitrile. Lotaustralin + H2O <=> (2R)-2-Hydroxy-2-methylbutanenitrile + beta-D-Glucose (R10039, EC 3.2.1.21). Catalysed by beta-glucosidase: bgl.
  Linamarin => Acetone cyanohydrin. Linamarin + H2O <=> Acetone cyanohydrin + beta-D-Glucose (R10040, EC 3.2.1.21). Catalysed by beta-glucosidase: bgl.

This pathway is Cyanoamino acid metabolism - Synechocystis sp. PCC 6803.
KEGG pathway syz00460
Class: Metabolism > Metabolism of other amino acids
